Phenylalanine, tyrosine and tryptophan biosynthesis - Pantoea phytostimulans
KEGG pathway pphi00400
Organism: Pantoea phytostimulans (Prokaryotes > Bacteria > Enterobacteria > Pantoea)
The steps and any description are KEGG's general ones. This genome's genes are matched to them by orthology.
Only part of this genome's gene assignments is listed here.
Class: Metabolism > Amino acid metabolism

Shikimate pathway, phosphoenolpyruvate + erythrose-4P => chorismate (module M00022, complete in this genome):
Step 1: Phosphoenolpyruvate + D-Erythrose 4-phosphate => 2-Dehydro-3-deoxy-D-arabino-heptonate 7-phosphate. Phosphoenolpyruvate + D-Erythrose 4-phosphate + H2O <=> 2-Dehydro-3-deoxy-D-arabino-heptonate 7-phosphate + Orthophosphate (R01826, EC 2.5.1.54). Catalysed by 3-deoxy-7-phosphoheptulonate synthase: aroG (ACF2G4_01755), ACF2G4_04215.
Step 2: 2-Dehydro-3-deoxy-D-arabino-heptonate 7-phosphate => 3-Dehydroquinate. 2-Dehydro-3-deoxy-D-arabino-heptonate 7-phosphate <=> 3-Dehydroquinate + Orthophosphate (R03083, EC 4.2.3.4). Catalysed by 3-dehydroquinate synthase: aroB (ACF2G4_12815).
Step 3: 3-Dehydroquinate <=> 3-Dehydroshikimate. 3-Dehydroquinate <=> 3-Dehydroshikimate + H2O (R03084, EC 4.2.1.10). Catalysed by 3-dehydroquinate dehydratase I: aroD (ACF2G4_05790); 3-dehydroquinate dehydratase II: aroQ (ACF2G4_12280).
Step 4: 3-Dehydroshikimate <=> Shikimate. Shikimate + NADP+ <=> 3-Dehydroshikimate + NADPH + H+ (R02413, EC 1.1.1.25). Catalysed by shikimate dehydrogenase: aroE (ACF2G4_12385).
Step 5: Shikimate => Shikimate 3-phosphate. ATP + Shikimate <=> ADP + Shikimate 3-phosphate (R02412, EC 2.7.1.71). Catalysed by shikimate kinase: aroL (ACF2G4_00310), aroK (ACF2G4_12820).
Step 6: Shikimate 3-phosphate <=> 5-O-(1-Carboxyvinyl)-3-phosphoshikimate. Phosphoenolpyruvate + Shikimate 3-phosphate <=> Orthophosphate + 5-O-(1-Carboxyvinyl)-3-phosphoshikimate (R03460, EC 2.5.1.19). Catalysed by 3-phosphoshikimate 1-carboxyvinyltransferase: aroA (ACF2G4_02505).
Step 7: 5-O-(1-Carboxyvinyl)-3-phosphoshikimate => Chorismate. 5-O-(1-Carboxyvinyl)-3-phosphoshikimate <=> Chorismate + Orthophosphate (R01714, EC 4.2.3.5). Catalysed by chorismate synthase: aroC (ACF2G4_08765).

Phenylalanine biosynthesis, chorismate => phenylpyruvate => phenylalanine (module M00024, complete in this genome):
Step 1: Chorismate <=> Prephenate (R01715, EC 5.4.99.5). Catalysed by chorismate mutase: ACF2G4_21480; chorismate mutase / prephenate dehydratase: pheA (ACF2G4_10130); chorismate mutase / prephenate dehydrogenase: tyrA (ACF2G4_10135).
Step 2: Prephenate => Phenylpyruvate. Prephenate <=> Phenylpyruvate + H2O + CO2 (R01373, EC 4.2.1.51). Catalysed by chorismate mutase / prephenate dehydratase: pheA.
Step 3: Phenylpyruvate <=> L-Phenylalanine. L-Phenylalanine + 2-Oxoglutarate <=> Phenylpyruvate + L-Glutamate (R00694, EC 2.6.1.9). Catalysed by histidinol-phosphate aminotransferase: hisC (ACF2G4_07725).

Tyrosine biosynthesis, chorismate => HPP => tyrosine (module M00025, complete in this genome):
Step 1: Chorismate <=> Prephenate. Reaction R01715 (ACF2G4_21480, pheA, tyrA), as in step 1 of module M00024.
Step 2: Prephenate <=> 3-(4-Hydroxyphenyl)pyruvate. Prephenate + NAD+ <=> 3-(4-Hydroxyphenyl)pyruvate + CO2 + NADH + H+ (R01728, EC 1.3.1.12). Catalysed by chorismate mutase / prephenate dehydrogenase: tyrA.
Step 3: 3-(4-Hydroxyphenyl)pyruvate <=> L-Tyrosine. L-Tyrosine + 2-Oxoglutarate <=> 3-(4-Hydroxyphenyl)pyruvate + L-Glutamate (R00734, EC 2.6.1.9). Catalysed by histidinol-phosphate aminotransferase: hisC.

Further reactions:
  Indoleglycerol phosphate <=> L-Tryptophan. L-Serine + Indoleglycerol phosphate <=> L-Tryptophan + D-Glyceraldehyde 3-phosphate + H2O (R02722, EC 4.2.1.20). Catalysed by tryptophan synthase alpha chain: trpA (ACF2G4_05975).
  L-Arogenate => L-Phenylalanine. L-Arogenate <=> L-Phenylalanine + H2O + CO2 (R00691, EC 4.2.1.51). Catalysed by chorismate mutase / prephenate dehydratase: pheA.
  Indoleglycerol phosphate <=> Indole. Indoleglycerol phosphate <=> Indole + D-Glyceraldehyde 3-phosphate (R02340, EC 4.2.1.20). Catalysed by tryptophan synthase alpha chain: trpA.
  Indole => L-Tryptophan. L-Serine + Indole <=> L-Tryptophan + H2O (R00674, EC 4.2.1.20). Catalysed by tryptophan synthase alpha chain: trpA.

Modules complete in this genome:
  Shikimate pathway, phosphoenolpyruvate + erythrose-4P => chorismate (M00022)
  Phenylalanine biosynthesis, chorismate => phenylpyruvate => phenylalanine (M00024)
  Tyrosine biosynthesis, chorismate => HPP => tyrosine (M00025)
